Organism: Macrococcus epidermidis. Proteins placed by automatic annotation (unreviewed entries).

Other members. Genes: BHU61_09890 (A0A327ZQ68)

Pathway: acetoin degradation (ketone degradation) in Macrococcus epidermidis.
